Organism: Stenotrophomonas chelatiphaga. Proteins placed by automatic annotation (unreviewed entries).

Sub-pathway: FMN from riboflavin (ATP route)
Step 1 of 1: riboflavin kinase (EC 2.7.1.26); FAD synthase (EC 2.7.7.2). Genes: ABB28_14405 (A0A0R0CRP1)
  riboflavin + ATP = FMN + ADP + H(+) [RHEA:14357]
  FMN + ATP + H(+) = FAD + diphosphate [RHEA:17237]

Pathway: FMN biosynthesis (cofactor biosynthesis) in Stenotrophomonas chelatiphaga.
